Fatty acid biosynthesis in Acinetobacter ursingii ANC 3649

Class: Lipid metabolism. Proteins placed by automatic annotation (unreviewed entries).

Member: enoyl-[acyl-carrier-protein] reductase (NADH) (EC 1.3.1.9). Genes: F942_01095 (N9C3D2)
  a 2,3-saturated acyl-[ACP] + NAD(+) = a (2E)-enoyl-[ACP] + NADH + H(+) [RHEA:10240]
Member: 3-oxoacyl-[acyl-carrier-protein] reductase (EC 1.1.1.100). Genes: F942_01248 (N9DGR3)
  a (3R)-hydroxyacyl-[ACP] + NADP(+) = a 3-oxoacyl-[ACP] + NADPH + H(+) [RHEA:17397]
Member: beta-ketoacyl-[acyl-carrier-protein] synthase I (EC 2.3.1.41). Genes: F942_01256 (N9DHK1)
  a fatty acyl-[ACP] + malonyl-[ACP] + H(+) = a 3-oxoacyl-[ACP] + holo-[ACP] + CO2 [RHEA:22836]
  (3Z)-decenoyl-[ACP] + malonyl-[ACP] + H(+) = 3-oxo-(5Z)-dodecenoyl-[ACP] + holo-[ACP] + CO2 [RHEA:54940]
Other members. Genes: F942_02243 (N9C0T2), acpP (F942_01249, N9C368), F942_01031 (N9DCE5), F942_01036 (N9DCE8), acpP (F942_01020, N9DIG3)
